Clusters of the STRING functional association network
Organism: Gossypium raimondii
Each line gives the genes, then the name.

A0A0D2LV51, A0A0D2M3K2, A0A0D2MMQ9, A0A0D2MS38, A0A0D2N535, A0A0D2N5V6, A0A0D2NXA5, A0A0D2P0D2, A0A0D2PAS9, A0A0D2PQ27, A0A0D2Q601, A0A0D2Q833, A0A0D2Q931, A0A0D2Q9R8, A0A0D2QJX8, A0A0D2QX19, A0A0D2R1G2, A0A0D2RJ21, A0A0D2RUC0, A0A0D2SID4, A0A0D2SQJ8, A0A0D2THM8, A0A0D2TTY9, A0A0D2TUT6, A0A0D2U5X3, A0A0D2UK12, A0A0D2UKE1, A0A0D2ULP0, A0A0D2UVU8, A0A0D2UZ47, A0A0D2V1T6, A0A0D2V629, A0A0D2V6G4, A0A0D2V996, A0A0D2VJ65, A0A0D2VX85, A0A0D2W9D9 -> Metabolism of porphyrins, and Porphyrin and chlorophyll metabolism
A0A0D2M3K2, A0A0D2MMQ9, A0A0D2N5V6, A0A0D2P0D2, A0A0D2PAS9, A0A0D2PQ27, A0A0D2Q601, A0A0D2Q931, A0A0D2QJX8, A0A0D2QX19, A0A0D2R1G2, A0A0D2RJ21, A0A0D2RUC0, A0A0D2SID4, A0A0D2SQJ8, A0A0D2TTY9, A0A0D2TUT6, A0A0D2UVU8, A0A0D2UZ47, A0A0D2V629, A0A0D2V996, A0A0D2VJ65, A0A0D2VX85 -> Protoporphyrinogen IX metabolic process, and uroporphyrinogen-III synthase activity
A0A0D2M3K2, A0A0D2MMQ9, A0A0D2N5V6, A0A0D2P0D2, A0A0D2PQ27, A0A0D2Q601, A0A0D2QJX8, A0A0D2RJ21, A0A0D2TTY9, A0A0D2TUT6, A0A0D2V629, A0A0D2VJ65 -> Protoporphyrinogen IX metabolic process, and Siroheme metabolic process
A0A0D2PQ27, A0A0D2QJX8, A0A0D2RJ21, A0A0D2TUT6, A0A0D2V629 -> Porphobilinogen deaminase, and uroporphyrinogen-III synthase activity
A0A0D2PAS9, A0A0D2RUC0, A0A0D2SID4, A0A0D2UVU8, A0A0D2UZ47, A0A0D2VX85 -> Protoporphyrinogen IX metabolic process
A0A0D2LV51, A0A0D2MS38, A0A0D2N535, A0A0D2NXA5, A0A0D2Q833, A0A0D2Q9R8, A0A0D2THM8, A0A0D2U5X3, A0A0D2UK12, A0A0D2UKE1, A0A0D2ULP0, A0A0D2V1T6, A0A0D2V6G4, A0A0D2W9D9 -> Mixed, incl. Magnesium chelatase activity, and Ferrochelatase
A0A0D2NXA5, A0A0D2Q833, A0A0D2U5X3, A0A0D2V1T6, A0A0D2V6G4 -> Ferrochelatase, and Heme oxygenase
A0A0D2LV51, A0A0D2MS38, A0A0D2Q9R8, A0A0D2UK12, A0A0D2UKE1, A0A0D2ULP0 -> Magnesium chelatase activity, and Von Willebrand factor, type A
A0A0D2N9Q2, A0A0D2NRL8, A0A0D2PD02, A0A0D2PQ77, A0A0D2PST3, A0A0D2QUK0, A0A0D2RHF1, A0A0D2RJR6, A0A0D2RSP1, A0A0D2S1I0, A0A0D2S2A9, A0A0D2S373, A0A0D2S891, A0A0D2T8Z7, A0A0D2TUT0, A0A0D2U157, A0A0D2UUZ7, A0A0D2UWV7, A0A0D2VEU3, A0A0D2VNX0 -> Mixed, incl. Chlorophyll catabolic process, and Protochlorophyllide reductase activity
A0A0D2NRL8, A0A0D2QUK0, A0A0D2RHF1, A0A0D2RJR6, A0A0D2RSP1, A0A0D2S1I0, A0A0D2S2A9, A0A0D2S373, A0A0D2T8Z7, A0A0D2TUT0, A0A0D2U157, A0A0D2UUZ7, A0A0D2UWV7, A0A0D2VEU3, A0A0D2VNX0 -> Porphyrin and chlorophyll metabolism
A0A0D2RSP1, A0A0D2T8Z7, A0A0D2TUT0, A0A0D2UUZ7, A0A0D2UWV7 -> Chlorophyll(ide) b reductase activity, and Chlorophyllase
A0A0D2QTE4, A0A0D2RNH8, A0A0D2TJS4, A0A0D2TT93, A0A0D2UJT4 -> Eukaryotic translation initiation factor 3 complex, eIF3m, and eIF3h, C-terminal
A0A0D2NRL8, A0A0D2S2A9, A0A0D2U157, A0A0D2VEU3, A0A0D2VNX0 -> Protochlorophyllide reductase activity, and Chlorophyll biosynthetic process
A0A0D2M303, A0A0D2PRL5, A0A0D2PWW6, A0A0D2S8Z8, A0A0D2V2G9 -> Pyridoxamine 5-phosphate oxidase, and Coenzyme F420 binding
A0A0D2QX69, A0A0D2SHT1, A0A0D2SM07, A0A0D2UHT4, A0A0D2UHU0 -> Salicylic acid biosynthetic process, and Hydroxycinnamoyltransferase activity
A0A0D2N2G6, A0A0D2QA22, A0A0D2R5W0, A0A0D2RTQ2, A0A0D2T0G2, A0A0D2T2V2, A0A0D2TES2, A0A0D2TGL7, A0A0D2UN89, A0A0D2V1H1 -> Eukaryotic 43S preinitiation complex
A0A0D2M1N5, A0A0D2M6N2, A0A0D2MYT3, A0A0D2N3Q3, A0A0D2N3Y9, A0A0D2NI50, A0A0D2NVA6, A0A0D2P5W1, A0A0D2PF53, A0A0D2PJ43, A0A0D2PMT9, A0A0D2Q1H8, A0A0D2Q7T9, A0A0D2Q8F9, A0A0D2Q8H8, A0A0D2Q9V1, A0A0D2QBA1, A0A0D2QC93, A0A0D2QFM3, A0A0D2QH18, A0A0D2QJR6, A0A0D2QJR7, A0A0D2QVM3, A0A0D2REX0, A0A0D2RFZ2, A0A0D2RRN6, A0A0D2RS47, A0A0D2RTY5, A0A0D2S186, A0A0D2S502, A0A0D2SL78, A0A0D2SN76, A0A0D2STL4, A0A0D2SVM0, A0A0D2SVN5, A0A0D2T714, A0A0D2T8N1, A0A0D2TBX8, A0A0D2TEE8, A0A0D2TEF6, A0A0D2TH65, A0A0D2TT19, A0A0D2U132, A0A0D2U522, A0A0D2UFT4, A0A0D2UIU8, A0A0D2UX36, A0A0D2UXX3, A0A0D2UYK5, A0A0D2UYU5, A0A0D2UYY1, A0A0D2V0N2, A0A0D2V2W9, A0A0D2VB65, A0A0D2VBN7, A0A0D2VBS8, A0A0D2VDE7, A0A0D2VUI2, A0A0D2W4R5 -> Phytosteroid biosynthetic process, and Cytochrome P450
A0A0D2M1N5, A0A0D2M6N2, A0A0D2MYT3, A0A0D2N3Y9, A0A0D2NI50, A0A0D2P5W1, A0A0D2PF53, A0A0D2PJ43, A0A0D2PMT9, A0A0D2Q1H8, A0A0D2Q7T9, A0A0D2Q8F9, A0A0D2Q8H8, A0A0D2Q9V1, A0A0D2QH18, A0A0D2QJR6, A0A0D2QJR7, A0A0D2QVM3, A0A0D2RFZ2, A0A0D2RS47, A0A0D2RTY5, A0A0D2S502, A0A0D2STL4, A0A0D2SVM0, A0A0D2SVN5, A0A0D2T714, A0A0D2TBX8, A0A0D2TEE8, A0A0D2TEF6, A0A0D2TT19, A0A0D2U522, A0A0D2UIU8, A0A0D2UX36, A0A0D2UXX3, A0A0D2UYK5, A0A0D2V0N2, A0A0D2VB65, A0A0D2VBS8, A0A0D2VDE7, A0A0D2VUI2, A0A0D2W4R5 -> Cytochrome P450
A0A0D2M6N2, A0A0D2N3Y9, A0A0D2P5W1, A0A0D2PF53, A0A0D2PJ43, A0A0D2PMT9, A0A0D2Q9V1, A0A0D2QH18, A0A0D2QJR6, A0A0D2QJR7, A0A0D2QVM3, A0A0D2RFZ2, A0A0D2RS47, A0A0D2RTY5, A0A0D2S502, A0A0D2STL4, A0A0D2SVM0, A0A0D2SVN5, A0A0D2T714, A0A0D2TBX8, A0A0D2TEF6, A0A0D2TT19, A0A0D2U522, A0A0D2UIU8, A0A0D2UX36, A0A0D2UXX3, A0A0D2UYK5, A0A0D2V0N2, A0A0D2VB65, A0A0D2VBS8, A0A0D2VDE7, A0A0D2VUI2, A0A0D2W4R5 -> Wax biosynthetic process, and Cytochrome P450
A0A0D2M6N2, A0A0D2P5W1, A0A0D2PF53, A0A0D2PJ43, A0A0D2PMT9, A0A0D2Q9V1, A0A0D2QH18, A0A0D2QJR6, A0A0D2QJR7, A0A0D2QVM3, A0A0D2RS47, A0A0D2S502, A0A0D2STL4, A0A0D2SVM0, A0A0D2SVN5, A0A0D2TBX8, A0A0D2TEF6, A0A0D2UX36, A0A0D2UYK5, A0A0D2VB65, A0A0D2VDE7, A0A0D2W4R5 -> Mixed, incl. Wax biosynthetic process, and Sporopollenin biosynthetic process
A0A0D2M6N2, A0A0D2PF53, A0A0D2PJ43, A0A0D2Q9V1, A0A0D2QVM3, A0A0D2STL4, A0A0D2SVN5, A0A0D2TEF6, A0A0D2UYK5, A0A0D2VB65 -> Mixed, incl. Ent-kaurenoate oxidase activity, and Wax biosynthetic process
A0A0D2M6N2, A0A0D2QVM3, A0A0D2TEF6, A0A0D2UYK5, A0A0D2VB65 -> S-glycoside metabolic process, and Wax biosynthetic process
A0A0D2N2G6, A0A0D2RTQ2, A0A0D2T2V2, A0A0D2TES2, A0A0D2V1H1 -> Eukaryotic translation initiation factor 3 complex, eIF3m, and eIF3h, C-terminal
A0A0D2PF53, A0A0D2PJ43, A0A0D2Q9V1, A0A0D2STL4, A0A0D2SVN5 -> Mixed, incl. Ent-kaurenoate oxidase activity, and Wax biosynthetic process
A0A0D2P5W1, A0A0D2PMT9, A0A0D2QJR6, A0A0D2QJR7, A0A0D2RS47, A0A0D2S502, A0A0D2SVM0, A0A0D2TBX8, A0A0D2UX36, A0A0D2VDE7, A0A0D2W4R5 -> Mixed, incl. Sporopollenin biosynthetic process, and Cytochrome P450, E-class, group IV
A0A0D2P5W1, A0A0D2PMT9, A0A0D2QJR7, A0A0D2SVM0, A0A0D2UX36 -> Mixed, incl. Sporopollenin biosynthetic process, and Wax biosynthetic process
A0A0D2N3Y9, A0A0D2RFZ2, A0A0D2TT19, A0A0D2U522, A0A0D2UIU8, A0A0D2VUI2 -> Mixed, incl. Linoleic acid epoxygenase activity, and Regulation of growth rate
A0A0D2MYT3, A0A0D2NI50, A0A0D2Q1H8, A0A0D2Q7T9, A0A0D2Q8H8 -> Cytochrome P450, E-class, group IV, and Sporopollenin biosynthetic process
A0A0D2NVA6, A0A0D2QBA1, A0A0D2QC93, A0A0D2QFM3, A0A0D2REX0, A0A0D2RRN6, A0A0D2S186, A0A0D2SL78, A0A0D2SN76, A0A0D2T8N1, A0A0D2TH65, A0A0D2UFT4, A0A0D2UYU5, A0A0D2UYY1, A0A0D2V2W9, A0A0D2VBN7 -> Brassinosteroid biosynthesis, and Alkane 1-monooxygenase activity
A0A0D2NVA6, A0A0D2QFM3, A0A0D2REX0, A0A0D2S186, A0A0D2SL78, A0A0D2SN76, A0A0D2TH65, A0A0D2UFT4, A0A0D2UYY1, A0A0D2V2W9, A0A0D2VBN7 -> Brassinosteroid biosynthesis
A0A0D2QFM3, A0A0D2REX0, A0A0D2S186, A0A0D2SN76, A0A0D2UFT4 -> Brassinosteroid biosynthesis
A0A0D2M8R8, A0A0D2MPT2, A0A0D2N7D4, A0A0D2NW85, A0A0D2PM82, A0A0D2PM91, A0A0D2Q9R9, A0A0D2QCS5, A0A0D2QJW7, A0A0D2QM81, A0A0D2QMS0, A0A0D2QYJ6, A0A0D2R145, A0A0D2REX6, A0A0D2RQ68, A0A0D2S441, A0A0D2T1Y8, A0A0D2T285, A0A0D2TL38, A0A0D2TYW5, A0A0D2U488, A0A0D2UKS1, A0A0D2V1E4, A0A0D2V911, A0A0D2VL87, A0A0D2VQQ3, A0A0D2W5W1 -> Toxin biosynthetic process, and Cytochrome P450, E-class, group I
A0A0D2MPT2, A0A0D2N7D4, A0A0D2PM82, A0A0D2PM91, A0A0D2Q9R9, A0A0D2QCS5, A0A0D2QM81, A0A0D2QMS0, A0A0D2QYJ6, A0A0D2U488, A0A0D2V1E4, A0A0D2VL87, A0A0D2VQQ3, A0A0D2W5W1 -> Mostly uncharacterized, incl. Monoterpene metabolic process, and Sesquiterpenoid catabolic process
A0A0D2PM82, A0A0D2PM91, A0A0D2Q9R9, A0A0D2QM81, A0A0D2U488, A0A0D2V1E4, A0A0D2W5W1 -> Mixed, incl. Monoterpene metabolic process, and Sesquiterpenoid catabolic process
A0A0D2MPT2, A0A0D2N7D4, A0A0D2QCS5, A0A0D2QMS0, A0A0D2QYJ6, A0A0D2VL87, A0A0D2VQQ3 -> Mixed, incl. Brassinosteroid homeostasis, and Diterpenoid catabolic process
A0A0D2M8R8, A0A0D2NW85, A0A0D2QJW7, A0A0D2R145, A0A0D2REX6, A0A0D2RQ68, A0A0D2S441, A0A0D2T1Y8, A0A0D2T285, A0A0D2TL38, A0A0D2TYW5, A0A0D2UKS1, A0A0D2V911 -> Mixed, incl. Toxin biosynthetic process, and Ent-kaurene oxidase activity
A0A0D2M8R8, A0A0D2QJW7, A0A0D2T285, A0A0D2TYW5, A0A0D2UKS1, A0A0D2V911 -> Mixed, incl. Ent-kaurene oxidase activity, and Ent-kaurenoate oxidase activity
A0A0D2NW85, A0A0D2REX6, A0A0D2S441, A0A0D2T1Y8, A0A0D2TL38 -> Toxin biosynthetic process, and Jasmonic acid metabolic process
A0A0D2NX04, A0A0D2RVU3, A0A0D2TKQ4, A0A0D2U6N6, A0A0D2UKM6 -> Saponin metabolic process, and Diterpenoid catabolic process
A0A0D2PTW3, A0A0D2PUU0, A0A0D2Q2Q1, A0A0D2R482, A0A0D2R4Y2, A0A0D2RP43, A0A0D2RW70, A0A0D2S749, A0A0D2S9U6, A0A0D2TE36, A0A0D2V3R1 -> Mixed, incl. Brassinosteroid biosynthesis, and Response to insect
